Organism: Gossypium aridum. Proteins placed by automatic annotation (unreviewed entries).

Member: tRNA carboxymethyluridine synthase (EC 2.3.1.311). Genes: Goari_013166 (A0A7J8XFE0)
  uridine(34) in tRNA + acetyl-CoA + S-adenosyl-L-methionine + H2O = 5-(carboxymethyl)uridine(34) in tRNA + 5'-deoxyadenosine + L-methionine + CoA + 2 H(+) [RHEA:61020]
Other members. Genes: Goari_014148 (A0A7J8XHI2), Goari_006038 (A0A7J8XLP6), Goari_005141 (A0A7J8Y5N6), Goari_003515 (A0A7J8YBP4), Goari_003516 (A0A7J8YBU5), Goari_022211 (A0A7J8YUW9)

Pathway: 5-methoxycarbonylmethyl-2-thiouridine-tRNA biosynthesis (trna modification) in Gossypium aridum.
